# Carbohydrate metabolism > plastidial glycolysis > phosphoglycerate mutase

Organism: Fragaria vesca
Source: MapMan bin assignment (PLAZA 5.0)

Genes assigned to this bin (2):
- FvH4_1g21310
- FvH4_5g37930

Identifier: 3.12.6
Parent bin: Carbohydrate metabolism > plastidial glycolysis
